Carbohydrate metabolism > sucrose metabolism > regulation of sucrose/starch partitioning
Asparagus officinalis, MapMan bin assignment (PLAZA 5.0)

Identifier: 3.1.5
Parent bin: Carbohydrate metabolism > sucrose metabolism
Child terms with annotated genes: Carbohydrate metabolism > sucrose metabolism > regulation of sucrose/starch partitioning > bifunctional 6-phosphofructo-2-kinase and fructose-2,6-bisphosphatase (1)

Carbohydrate metabolism > sucrose metabolism > regulation of sucrose/starch partitioning > bifunctional 6-phosphofructo-2-kinase and fructose-2,6-bisphosphatase (1):
- evm.TU.AsparagusV1_07.567.V1.1
